AGORA2 Weissella koreensis KCTC 3621: Fatty acid synthesis
Organism: Weissella koreensis KCTC 3621
64 reactions and 1 gene.

1. 3-oxoacyl-[acyl-carrier-protein] reductase (n-C10:0) (3OAR100), EC 1.1.1.100
   3-Oxodecanoyl-[acyl-carrier protein] + H+ + NADPH ⇌ (R)-3-Hydroxydecanoyl-[acyl-carrier protein] + NADP+  (cytosol)
   Genes: JC2156_RS01040

2. 10-methyl-3-oxo-undecanoyl-ACPNADP+ oxidoreductase (3OAR10M11), EC 1.1.1.100
   10-methyl-3-oxo-undecanoyl-ACP + H+ + NADPH ⇌ 10-methyl-3-hydroxy-undecanoyl-ACP + NADP+  (cytosol)
   Genes: JC2156_RS01040

3. 3-oxoacyl-[acyl-carrier-protein] reductase (n-C12:0) (3OAR120), EC 1.1.1.100
   3-Oxododecanoyl-[acyl-carrier protein] + H+ + NADPH ⇌ (R)-3-Hydroxydodecanoyl-[acyl-carrier protein] + NADP+  (cytosol)
   Genes: JC2156_RS01040

4. 12-methyl-3-oxo-tridecanoyl-ACPNADP+ oxidoreductase (3OAR12M13), EC 1.1.1.100
   12-methyl-3-oxo-tridecanoyl-ACP + H+ + NADPH ⇌ 12-methyl-3-hydroxy-tridecanoyl-ACP + NADP+  (cytosol)
   Genes: JC2156_RS01040

5. 3-oxoacyl-[acyl-carrier-protein] reductase (n-C14:0) (3OAR140), EC 1.1.1.100
   3-Oxotetradecanoyl-[acyl-carrier protein] + H+ + NADPH ⇌ (R)-3-Hydroxytetradecanoyl-[acyl-carrier protein] + NADP+  (cytosol)
   Genes: JC2156_RS01040

6. 14-methyl-3-oxo-pentadecanoyl-ACPNADP+ oxidoreductase (3OAR14M15), EC 1.1.1.100
   14-methyl-3-oxo-pentadecanoyl-ACP + H+ + NADPH ⇌ 14-methyl-3-hydroxy-pentadecanoyl-ACP + NADP+  (cytosol)
   Genes: JC2156_RS01040

7. 3-oxoacyl-[acyl-carrier-protein] reductase (n-C16:0) (3OAR160), EC 1.1.1.100
   3-Oxohexadecanoyl-[acyl-carrier protein] + H+ + NADPH ⇌ R-3-hydroxypalmitoyl-[acyl-carrier protein] + NADP+  (cytosol)
   Genes: JC2156_RS01040

8. 3-oxoacyl-[acyl-carrier-protein] reductase (n-C18:0) (3OAR180), EC 1.1.1.100
   3-Oxooctadecanoyl-[acyl-carrier protein] + H+ + NADPH ⇌ (R)-3-Hydroxyoctadecanoyl-[acyl-carrier protein] + NADP+  (cytosol)
   Genes: JC2156_RS01040

9. 4-methyl-3-oxo-pentanoyl-ACPNADP+ oxidoreductase (3OAR4M5), EC 1.1.1.100
   4-methyl-3-oxo-pentanoyl-ACP + H+ + NADPH ⇌ 4-methyl-3-hydroxy-pentanoyl-ACP + NADP+  (cytosol)
   Genes: JC2156_RS01040

10. 3-oxoacyl-[acyl-carrier-protein] reductase (n-C6:0) (3OAR60), EC 1.1.1.100
   3-Oxohexanoyl-[acyl-carrier protein] + H+ + NADPH ⇌ (R)-3-Hydroxyhexanoyl-[acyl-carrier protein] + NADP+  (cytosol)
   Genes: JC2156_RS01040

11. 6-methyl-3-oxo-heptanoyl-ACPNADP+ oxidoreductase (3OAR6M7), EC 1.1.1.100
   6-methyl-3-oxo-heptanoyl-ACP + H+ + NADPH ⇌ 6-methyl-3-hydroxy-heptanoyl-ACP + NADP+  (cytosol)
   Genes: JC2156_RS01040

12. 3-oxoacyl-[acyl-carrier-protein] reductase (n-C8:0) (3OAR80), EC 1.1.1.100
   3-Oxooctanoyl-[acyl-carrier protein] + H+ + NADPH ⇌ (R)-3-Hydroxyoctanoyl-[acyl-carrier protein] + NADP+  (cytosol)
   Genes: JC2156_RS01040

13. 8-methyl-3-oxo-nonanoyl-ACPNADP+ oxidoreductase (3OAR8M9), EC 1.1.1.100
   8-methyl-3-oxo-nonanoyl-ACP + H+ + NADPH ⇌ 8-methyl-3-hydroxy-nonanoyl-ACP + NADP+  (cytosol)
   Genes: JC2156_RS01040

14. 10-methyl-3-hydroxy-dodecanoyl-ACP hydro-lyase (3HAD10M12), EC 4.2.1.59
   10-methyl-3-hydroxy-dodecanoyl-ACP → 10-methyl-trans-dodec-2-enoyl-ACP + H2O  (cytosol)

15. 10-methyl-trans-dodec-2-enoyl-ACPNAD+ oxidoreductase (A-specific) (EAR10M12x), EC 1.3.1.9
   10-methyl-trans-dodec-2-enoyl-ACP + H+ + NADH → 10-methyl-dodecanoyl-ACP + NAD+  (cytosol)

16. 10-methyl-dodecanoyl-ACPmalonyl-[acyl-carrier-protein] C-acyltransferase (decarboxylating) (3OAS10M12), EC 2.3.1.41
   10-methyl-dodecanoyl-ACP + H+ + Malonyl-[acyl-carrier protein] → 12-methyl-3-oxo-tetra-decanoyl-ACP + acyl carrier protein + CO2  (cytosol)

17. 12-methyl-3-oxo-tetra-decanoyl-ACPNADP+ oxidoreductase (3OAR12M14), EC 1.1.1.100
   12-methyl-3-oxo-tetra-decanoyl-ACP + H+ + NADPH ⇌ 12-methyl-3-hydroxy-tetra-decanoyl-ACP + NADP+  (cytosol)
   Genes: JC2156_RS01040

18. 12-methyl-3-hydroxy-tetra-decanoyl-ACP hydro-lyase (3HAD12M14), EC 4.2.1.59
   12-methyl-3-hydroxy-tetra-decanoyl-ACP → 12-methyl-trans-tetra-dec-2-enoyl-ACP + H2O  (cytosol)

19. 12-methyl-trans-tetra-dec-2-enoyl-ACPNAD+ oxidoreductase (A-specific) (EAR12M14x), EC 1.3.1.9
   12-methyl-trans-tetra-dec-2-enoyl-ACP + H+ + NADH → 12-methyl-tetra-decanoyl-ACP + NAD+  (cytosol)

20. 12-methyl-tetra-decanoyl-ACPmalonyl-[acyl-carrier-protein] C-acyltransferase (decarboxylating) (3OAS12M14), EC 2.3.1.41
   12-methyl-tetra-decanoyl-ACP + H+ + Malonyl-[acyl-carrier protein] → 14-methyl-3-oxo-hexa-decanoyl-ACP + acyl carrier protein + CO2  (cytosol)

21. 14-methyl-3-oxo-hexa-decanoyl-ACPNADP+ oxidoreductase (3OAR14M16), EC 1.1.1.100
   14-methyl-3-oxo-hexa-decanoyl-ACP + H+ + NADPH ⇌ 14-methyl-3-hydroxy-hexa-decanoyl-ACP + NADP+  (cytosol)
   Genes: JC2156_RS01040

22. 14-methyl-3-hydroxy-hexa-decanoyl-ACP hydro-lyase (3HAD14M16), EC 4.2.1.59
   14-methyl-3-hydroxy-hexa-decanoyl-ACP → 14-methyl-trans-hexa-dec-2-enoyl-ACP + H2O  (cytosol)

23. 14mtpalm2eACP[c][e]:nad[c]P+ oxidoreductase (A-specific) (EAR14M16), EC 1.3.1.10
   14-methyl-trans-hexa-dec-2-enoyl-ACP + H+ + NADPH → 14-methyl-hexa-decanoyl-ACP + NADP+  (cytosol)

24. acyl-[acyl-carrier-protein] synthetase  (n-C18:0) (AACPS6), EC 6.2.1.20
   acyl carrier protein + ATP + octadecanoate (n-C18:0) → AMP + Octadecanoyl-ACP (n-C18:0ACP) + Diphosphate  (cytosol)

25. Fatty acid biosynthesis (n-C18:0), reversed (C180SNrev)
   7 acyl carrier protein + 7 CO2 + 8 H2O + 16 NADP+ + Octadecanoyl-ACP (n-C18:0ACP) → Acetoacetyl-ACP + 23 H+ + 7 Malonyl-[acyl-carrier protein] + 16 NADPH  (cytosol)

26. 3-oxoacyl-[acyl-carrier-protein] reductase (n-C4:0) (3OAR40), EC 1.1.1.100
   Acetoacetyl-ACP + H+ + NADPH ⇌ (3R)-3-Hydroxyacyl-[acyl-carrier protein] + NADP+  (cytosol)
   Genes: JC2156_RS01040

27. 11-methyl-dodecanoyl-ACPmalonyl-[acyl-carrier-protein] C-acyltransferase (decarboxylating) (3OAS11M12), EC 2.3.1.41
   11-methyl-dodecanoyl-ACP + H+ + Malonyl-[acyl-carrier protein] → 13-methyl-3-oxo-tetra-decanoyl-ACP + acyl carrier protein + CO2  (cytosol)

28. 13-methyl-3-oxo-tetra-decanoyl-ACPNADP+ oxidoreductase (3OAR13M14), EC 1.1.1.100
   13-methyl-3-oxo-tetra-decanoyl-ACP + H+ + NADPH ⇌ 13-methyl-3-hydroxy-tetra-decanoyl-ACP + NADP+  (cytosol)
   Genes: JC2156_RS01040

29. 13-methyl-3-hydroxy-tetra-decanoyl-ACP hydro-lyase (3HAD13M14), EC 4.2.1.59
   13-methyl-3-hydroxy-tetra-decanoyl-ACP → 13-methyl-trans-tetra-dec-2-enoyl-ACP + H2O  (cytosol)

30. 13-methyl-trans-tetra-dec-2-enoyl-ACPNAD+ oxidoreductase (A-specific) (EAR13M14x), EC 1.3.1.9
   13-methyl-trans-tetra-dec-2-enoyl-ACP + H+ + NADH → 13-methyl-tetra-decanoyl-ACP + NAD+  (cytosol)

31. 13-methyl-tetra-decanoyl-ACPmalonyl-[acyl-carrier-protein] C-acyltransferase (decarboxylating) (3OAS13M14), EC 2.3.1.41
   13-methyl-tetra-decanoyl-ACP + H+ + Malonyl-[acyl-carrier protein] → 15-methyl-3-oxo-hexa-decanoyl-ACP + acyl carrier protein + CO2  (cytosol)

32. 15-methyl-3-oxo-hexa-decanoyl-ACPNADP+ oxidoreductase (3OAR15M16), EC 1.1.1.100
   15-methyl-3-oxo-hexa-decanoyl-ACP + H+ + NADPH ⇌ 15-methyl-3-hydroxy-hexa-decanoyl-ACP + NADP+  (cytosol)
   Genes: JC2156_RS01040

33. 15-methyl-3-hydroxy-hexa-decanoyl-ACP hydro-lyase (3HAD15M16), EC 4.2.1.59
   15-methyl-3-hydroxy-hexa-decanoyl-ACP → 15-methyl-trans-hexa-dec-2-enoyl-ACP + H2O  (cytosol)

34. 15mtpalm2eACP[c][e]:nad[c]P+ oxidoreductase (A-specific) (EAR15M16), EC 1.3.1.10
   15-methyl-trans-hexa-dec-2-enoyl-ACP + H+ + NADPH → 15-methyl-hexa-decanoyl-ACP + NADP+  (cytosol)

35. 3-methylbutanoyl-ACPmalonyl-[acyl-carrier-protein] C-acyltransferase (decarboxylating) (3OAS3M4), EC 2.3.1.41
   3-methylbutanoyl-ACP,isovaleryl-ACP + H+ + Malonyl-[acyl-carrier protein] → 5-methyl-3-oxo-hexanoyl-ACP + acyl carrier protein + CO2  (cytosol)

36. 5-methyl-3-oxo-hexanoyl-ACPNADP+ oxidoreductase (3OAR5M6), EC 1.1.1.100
   5-methyl-3-oxo-hexanoyl-ACP + H+ + NADPH ⇌ 5-methyl-3-hydroxy-hexanoyl-ACP + NADP+  (cytosol)
   Genes: JC2156_RS01040

37. 5-methyl-3-hydroxy-hexanoyl-ACP hydro-lyase (3HAD5M6), EC 4.2.1.59
   5-methyl-3-hydroxy-hexanoyl-ACP → 5-methyl-trans-hex-2-enoyl-ACP + H2O  (cytosol)

38. 5mthex2eACP[c][e]:nad[c]P+ oxidoreductase (A-specific) (EAR5M6), EC 1.3.1.10
   5-methyl-trans-hex-2-enoyl-ACP + H+ + NADPH → 5-methyl-hexanoyl-ACP + NADP+  (cytosol)

39. 5-methyl-hexanoyl-ACPmalonyl-[acyl-carrier-protein] C-acyltransferase (decarboxylating) (3OAS5M6), EC 2.3.1.41
   5-methyl-hexanoyl-ACP + H+ + Malonyl-[acyl-carrier protein] → 7-methyl-3-oxo-octanoyl-ACP + acyl carrier protein + CO2  (cytosol)

40. 7-methyl-3-oxo-octanoyl-ACPNADP+ oxidoreductase (3OAR7M8), EC 1.1.1.100
   7-methyl-3-oxo-octanoyl-ACP + H+ + NADPH ⇌ 7-methyl-3-hydroxy-octanoyl-ACP + NADP+  (cytosol)
   Genes: JC2156_RS01040

41. 7-methyl-3-hydroxy-octanoyl-ACP hydro-lyase (3HAD7M8), EC 4.2.1.59
   7-methyl-3-hydroxy-octanoyl-ACP → 7-methyl-trans-oct-2-enoyl-ACP + H2O  (cytosol)

42. 7mtoct2eACP[c][e]:nad[c]P+ oxidoreductase (A-specific) (EAR7M8), EC 1.3.1.10
   7-methyl-trans-oct-2-enoyl-ACP + H+ + NADPH → 7-methyl-octanoyl-ACP + NADP+  (cytosol)

43. 7-methyl-octanoyl-ACPmalonyl-[acyl-carrier-protein] C-acyltransferase (decarboxylating) (3OAS7M8), EC 2.3.1.41
   7-methyl-octanoyl-ACP + H+ + Malonyl-[acyl-carrier protein] → 9-methyl-3-oxo-decanoyl-ACP + acyl carrier protein + CO2  (cytosol)

44. 9-methyl-3-oxo-decanoyl-ACPNADP+ oxidoreductase (3OAR9M10), EC 1.1.1.100
   9-methyl-3-oxo-decanoyl-ACP + H+ + NADPH ⇌ 9-methyl-3-hydroxy-decanoyl-ACP + NADP+  (cytosol)
   Genes: JC2156_RS01040

45. 9-methyl-3-hydroxy-decanoyl-ACP hydro-lyase (3HAD9M10), EC 4.2.1.59
   9-methyl-3-hydroxy-decanoyl-ACP → 9-methyl-trans-dec-2-enoyl-ACP + H2O  (cytosol)

46. 9-methyl-trans-dec-2-enoyl-ACPNAD+ oxidoreductase (A-specific) (EAR9M10x), EC 1.3.1.9
   9-methyl-trans-dec-2-enoyl-ACP + H+ + NADH → 9-methyl-decanoyl-ACP + NAD+  (cytosol)

47. 9-methyl-decanoyl-ACPmalonyl-[acyl-carrier-protein] C-acyltransferase (decarboxylating) (3OAS9M10), EC 2.3.1.41
   9-methyl-decanoyl-ACP + H+ + Malonyl-[acyl-carrier protein] → 11-methyl-3-oxo-dodecanoyl-ACP + acyl carrier protein + CO2  (cytosol)

48. 11-methyl-3-oxo-dodecanoyl-ACPNADP+ oxidoreductase (3OAR11M12), EC 1.1.1.100
   11-methyl-3-oxo-dodecanoyl-ACP + H+ + NADPH ⇌ 11-methyl-3-hydroxy-dodecanoyl-ACP + NADP+  (cytosol)
   Genes: JC2156_RS01040

49. 11-methyl-3-hydroxy-dodecanoyl-ACP hydro-lyase (3HAD11M12), EC 4.2.1.59
   11-methyl-3-hydroxy-dodecanoyl-ACP → 11-methyl-trans-dodec-2-enoyl-ACP + H2O  (cytosol)

50. 11-methyl-trans-dodec-2-enoyl-ACPNAD+ oxidoreductase (A-specific) (EAR11M12x), EC 1.3.1.9
   11-methyl-trans-dodec-2-enoyl-ACP + H+ + NADH → 11-methyl-dodecanoyl-ACP + NAD+  (cytosol)

51. 4-methyl-3-oxo-hexanoyl-ACPmalonyl-[acyl-carrier-protein] C-acyltransferase (decarboxylating) (3OAS4M3O6), EC 2.3.1.41
   2-methylbutanoyl-ACP,2-methylbutyryl-ACP + H+ + Malonyl-[acyl-carrier protein] → 4-methyl-3-oxo-hexanoyl-ACP + acyl carrier protein + CO2  (cytosol)

52. 4-methyl-3-oxo-hexanoyl-ACPNADP+ oxidoreductase (3OAR4M6), EC 1.1.1.100
   4-methyl-3-oxo-hexanoyl-ACP + H+ + NADPH ⇌ 4-methyl-3-hydroxy-hexanoyl-ACP + NADP+  (cytosol)
   Genes: JC2156_RS01040

53. 4-methyl-3-hydroxy-hexanoyl-ACP hydro-lyase (3HAD4M6), EC 4.2.1.59
   4-methyl-3-hydroxy-hexanoyl-ACP → 4-methyl-trans-hex-2-enoyl-ACP + H2O  (cytosol)

54. 4mthex2eACP[c][e]:nad[c]P+ oxidoreductase (A-specific) (EAR4M6), EC 1.3.1.10
   4-methyl-trans-hex-2-enoyl-ACP + H+ + NADPH → 4-methyl-hexanoyl-ACP + NADP+  (cytosol)

55. 4-methyl-hexanoyl-ACPmalonyl-[acyl-carrier-protein] C-acyltransferase (decarboxylating) (3OAS4M6), EC 2.3.1.41
   4-methyl-hexanoyl-ACP + H+ + Malonyl-[acyl-carrier protein] → 6-methyl-3-oxo-octanoyl-ACP + acyl carrier protein + CO2  (cytosol)

56. 6-methyl-3-oxo-octanoyl-ACPNADP+ oxidoreductase (3OAR6M8), EC 1.1.1.100
   6-methyl-3-oxo-octanoyl-ACP + H+ + NADPH ⇌ 6-methyl-3-hydroxy-octanoyl-ACP + NADP+  (cytosol)
   Genes: JC2156_RS01040

57. 6-methyl-3-hydroxy-octanoyl-ACP hydro-lyase (3HAD6M8), EC 4.2.1.59
   6-methyl-3-hydroxy-octanoyl-ACP → 6-methyl-trans-oct-2-enoyl-ACP + H2O  (cytosol)

58. 6-methyl-trans-oct-2-enoyl-ACPNAD+ oxidoreductase (A-specific) (EAR6M8x), EC 1.3.1.9
   6-methyl-trans-oct-2-enoyl-ACP + H+ + NADH → 6-methyl-octanoyl-ACP + NAD+  (cytosol)

59. 6-methyl-octanoyl-ACPmalonyl-[acyl-carrier-protein] C-acyltransferase (decarboxylating) (3OAS6M8), EC 2.3.1.41
   6-methyl-octanoyl-ACP + H+ + Malonyl-[acyl-carrier protein] → 8-methyl-3-oxo-decanoyl-ACP + acyl carrier protein + CO2  (cytosol)

60. 8-methyl-3-oxo-decanoyl-ACPNADP+ oxidoreductase (3OAR8M10), EC 1.1.1.100
   8-methyl-3-oxo-decanoyl-ACP + H+ + NADPH ⇌ 8-methyl-3-hydroxy-decanoyl-ACP + NADP+  (cytosol)
   Genes: JC2156_RS01040

61. 8-methyl-3-hydroxy-decanoyl-ACP hydro-lyase (3HAD8M10), EC 4.2.1.59
   8-methyl-3-hydroxy-decanoyl-ACP → 8-methyl-trans-dec-2-enoyl-ACP + H2O  (cytosol)

62. 8-methyl-trans-dec-2-enoyl-ACPNAD+ oxidoreductase (A-specific) (EAR8M10x), EC 1.3.1.9
   8-methyl-trans-dec-2-enoyl-ACP + H+ + NADH → 8-methyl-decanoyl-ACP + NAD+  (cytosol)

63. 8-methyl-decanoyl-ACPmalonyl-[acyl-carrier-protein] C-acyltransferase (decarboxylating) (3OAS8M10), EC 2.3.1.41
   8-methyl-decanoyl-ACP + H+ + Malonyl-[acyl-carrier protein] → 10-methyl-3-oxo-dodecanoyl-ACP + acyl carrier protein + CO2  (cytosol)

64. 10-methyl-3-oxo-dodecanoyl-ACPNADP+ oxidoreductase (3OAR10M12), EC 1.1.1.100
   10-methyl-3-oxo-dodecanoyl-ACP + H+ + NADPH ⇌ 10-methyl-3-hydroxy-dodecanoyl-ACP + NADP+  (cytosol)
   Genes: JC2156_RS01040